Solute transport > carrier-mediated transport > APC superfamily > AAAP family > auxin transporter (AUX/LAX)
Zea mays, MapMan bin assignment (MapMan store resource 537)

Identifier: 24.2.3.4.5
Parent bin: Solute transport > carrier-mediated transport > APC superfamily > AAAP family

Genes assigned to this bin (5):
- LOC100193702 (uncharacterized LOC100193702)
- LOC100284071 (uncharacterized LOC100284071)
- LOC100285200 (uncharacterized LOC100285200)
- LOC103654551 (auxin transporter-like protein 3)
- LOC541998 (auxin import carrier 1)
